Organism: Phytoactinopolyspora halophila. Proteins placed by automatic annotation (unreviewed entries).

Other members. Genes: rfbD (DPM12_15065, A0A329QHW0)

Pathway: dTDP-L-rhamnose biosynthesis (carbohydrate biosynthesis) in Phytoactinopolyspora halophila.
